# Lipopolysaccharide biosynthesis - Tatumella citrea
KEGG pathway tci00540
Organism: Tatumella citrea (Prokaryotes > Bacteria > Enterobacteria > Tatumella)
Genes are placed on KEGG's reference pathway by orthology. The organism may not use every step.
Class: Metabolism > Glycan biosynthesis and metabolism

KDO2-lipid A biosynthesis, Raetz pathway, LpxL-LpxM type (module M00060, complete in this genome)
1. UDP-N-acetyl-alpha-D-glucosamine => UDP-3-O-(3-hydroxytetradecanoyl)-N-acetylglucosamine. (3R)-3-Hydroxytetradecanoyl-[acyl-carrier protein] + UDP-N-acetyl-alpha-D-glucosamine <=> Acyl-carrier protein + UDP-3-O-(3-hydroxytetradecanoyl)-N-acetylglucosamine (R04567, EC 2.3.1.129). Catalysed by UDP-N-acetylglucosamine acyltransferase: A7K98_15850.
2. UDP-3-O-(3-hydroxytetradecanoyl)-N-acetylglucosamine => UDP-3-O-(3-hydroxytetradecanoyl)-D-glucosamine. UDP-3-O-(3-hydroxytetradecanoyl)-N-acetylglucosamine + H2O <=> UDP-3-O-(3-hydroxytetradecanoyl)-D-glucosamine + Acetate (R04587, EC 3.5.1.108). Catalysed by UDP-3-O-[3-hydroxymyristoyl] N-acetylglucosamine deacetylase: A7K98_16165.
3. UDP-3-O-(3-hydroxytetradecanoyl)-D-glucosamine => UDP-2,3-bis(3-hydroxytetradecanoyl)glucosamine. UDP-3-O-(3-hydroxytetradecanoyl)-D-glucosamine + (3R)-3-Hydroxytetradecanoyl-[acyl-carrier protein] <=> UDP-2,3-bis(3-hydroxytetradecanoyl)glucosamine + Acyl-carrier protein (R04550, EC 2.3.1.191). Catalysed by UDP-3-O-[3-hydroxymyristoyl] glucosamine N-acyltransferase: A7K98_15860.
4. UDP-2,3-bis(3-hydroxytetradecanoyl)glucosamine => Lipid X. UDP-2,3-bis(3-hydroxytetradecanoyl)glucosamine + H2O <=> UMP + Lipid X (R04549, EC 3.6.1.54). Catalysed by UDP-2,3-diacylglucosamine hydrolase: A7K98_05585.
5. UDP-2,3-bis(3-hydroxytetradecanoyl)glucosamine + Lipid X => Lipid A disaccharide. UDP-2,3-bis(3-hydroxytetradecanoyl)glucosamine + Lipid X <=> UDP + Lipid A disaccharide (R04606, EC 2.4.1.182). Catalysed by lipid-A-disaccharide synthase: A7K98_15845.
6. Lipid A disaccharide => 2,3,2'3'-Tetrakis(3-hydroxytetradecanoyl)-D-glucosaminyl-1,6-beta-D-glucosamine 1,4'-bisphosphate. ATP + Lipid A disaccharide <=> ADP + 2,3,2'3'-Tetrakis(3-hydroxytetradecanoyl)-D-glucosaminyl-1,6-beta-D-glucosamine 1,4'-bisphosphate (R04657, EC 2.7.1.130). Catalysed by tetraacyldisaccharide 4'-kinase: A7K98_06850.
7. 2,3,2'3'-Tetrakis(3-hydroxytetradecanoyl)-D-glucosaminyl-1,6-beta-D-glucosamine 1,4'-bisphosphate => 3-Deoxy-D-manno-octulosonyl-lipid IV(A). 2,3,2'3'-Tetrakis(3-hydroxytetradecanoyl)-D-glucosaminyl-1,6-beta-D-glucosamine 1,4'-bisphosphate + CMP-3-deoxy-D-manno-octulosonate <=> 3-Deoxy-D-manno-octulosonyl-lipid IV(A) + CMP (R04658, EC 2.4.99.12). Catalysed by 3-deoxy-D-manno-octulosonic-acid transferase: A7K98_20070.
8. 3-Deoxy-D-manno-octulosonyl-lipid IV(A) => KDO2-lipid IVA. 3-Deoxy-D-manno-octulosonyl-lipid IV(A) + CMP-3-deoxy-D-manno-octulosonate <=> KDO2-lipid IVA + CMP (R05074, EC 2.4.99.13). Catalysed by 3-deoxy-D-manno-octulosonic-acid transferase: A7K98_20070.
9. KDO2-lipid IVA => Lauroyl-KDO2-lipid IV(A). Dodecanoyl-[acyl-carrier protein] + KDO2-lipid IVA <=> Lauroyl-KDO2-lipid IV(A) + Acyl-carrier protein (R05146, EC 2.3.1.241). Catalysed by Kdo2-lipid IVA lauroyltransferase/acyltransferase: A7K98_07395.
10. Lauroyl-KDO2-lipid IV(A) => KDO2-lipid A. Tetradecanoyl-[acp] + Lauroyl-KDO2-lipid IV(A) <=> KDO2-lipid A + Acyl-carrier protein (R05075, EC 2.3.1.243). Catalysed by lauroyl-Kdo2-lipid IVA myristoyltransferase: A7K98_10735.

Further reactions
  1-Dephospho-KDO2-lipid A => 1-PEtN-KDO2-lipid A. Phosphatidylethanolamine + 1-Dephospho-KDO2-lipid A <=> Diacylglycerol + 1-PEtN-KDO2-lipid A (R12202, EC 2.7.8.43). Catalysed by lipid A ethanolaminephosphotransferase: A7K98_09035.
  Undecaprenyl phosphate alpha-L-Ara4N + 2,3,2'3'-Tetrakis(3-hydroxytetradecanoyl)-D-glucosaminyl-1,6-beta-D-glucosamine 1,4'-bisphosphate => Lipid IIA. Undecaprenyl phosphate alpha-L-Ara4N + 2,3,2'3'-Tetrakis(3-hydroxytetradecanoyl)-D-glucosaminyl-1,6-beta-D-glucosamine 1,4'-bisphosphate <=> Lipid IIA + di-trans,poly-cis-Undecaprenyl phosphate (R09773, EC 2.4.2.43). Catalysed by 4-amino-4-deoxy-L-arabinose transferase: A7K98_14390.
  Lipid IIA => Lipid IIB. Palmitoylphosphatidylcholine + Lipid IIA <=> 2-Acyl-sn-glycero-3-phosphocholine + Lipid IIB (R12206, EC 2.3.1.251). Catalysed by lipid IVA palmitoyltransferase: A7K98_05905.
  2,3,2'3'-Tetrakis(3-hydroxytetradecanoyl)-D-glucosaminyl-1,6-beta-D-glucosamine 1,4'-bisphosphate => Lipid IVB. Palmitoylphosphatidylcholine + 2,3,2'3'-Tetrakis(3-hydroxytetradecanoyl)-D-glucosaminyl-1,6-beta-D-glucosamine 1,4'-bisphosphate <=> 2-Acyl-sn-glycero-3-phosphocholine + Lipid IVB (R12187, EC 2.3.1.251). Catalysed by lipid IVA palmitoyltransferase: A7K98_05905.
  Undecaprenyl phosphate alpha-L-Ara4N + Lipid IVB => Lipid IIB. Undecaprenyl phosphate alpha-L-Ara4N + Lipid IVB <=> Lipid IIB + di-trans,poly-cis-Undecaprenyl phosphate (R12207, EC 2.4.2.43). Catalysed by 4-amino-4-deoxy-L-arabinose transferase: A7K98_14390.
  Deacyl-lipid IVA => Deacyl-lipid IVB. Palmitoylphosphatidylcholine + Deacyl-lipid IVA <=> 2-Acyl-sn-glycero-3-phosphocholine + Deacyl-lipid IVB (R12200, EC 2.3.1.251). Catalysed by lipid IVA palmitoyltransferase: A7K98_05905.
  KDO2-lipid IVA => (9Z)-Hexadec-9-enoyl-KDO2-lipid IV(A). Hexadecenoyl-[acyl-carrier protein] + KDO2-lipid IVA <=> (9Z)-Hexadec-9-enoyl-KDO2-lipid IV(A) + Acyl-carrier protein (R10906, EC 2.3.1.242). Catalysed by KDO2-lipid IV(A) palmitoleoyltransferase: A7K98_02265.
  (9Z)-Hexadec-9-enoyl-KDO2-lipid IV(A) => Palmitoleoyl-myristoyl-KDO2-lipid A. Tetradecanoyl-[acp] + (9Z)-Hexadec-9-enoyl-KDO2-lipid IV(A) <=> Palmitoleoyl-myristoyl-KDO2-lipid A + Acyl-carrier protein (R12197, EC 2.3.1.243). Catalysed by lauroyl-Kdo2-lipid IVA myristoyltransferase: A7K98_10735.
  Undecaprenyl phosphate alpha-L-Ara4N + KDO2-lipid A => alpha-Kdo-(2->4)-alpha-Kdo-(2->6)-[4-P-L-Ara4N]-lipid A. KDO2-lipid A + Undecaprenyl phosphate alpha-L-Ara4N <=> alpha-Kdo-(2->4)-alpha-Kdo-(2->6)-[4-P-L-Ara4N]-lipid A + di-trans,poly-cis-Undecaprenyl phosphate (R09781, EC 2.4.2.43). Catalysed by 4-amino-4-deoxy-L-arabinose transferase: A7K98_14390.
  KDO2-lipid A => KDO2-lipid A 1-diphosphate. di-trans,poly-cis-Undecaprenyl diphosphate + KDO2-lipid A <=> di-trans,poly-cis-Undecaprenyl phosphate + KDO2-lipid A 1-diphosphate (R11186, EC 2.7.4.29). Catalysed by Kdo2-lipid A phosphotransferase: A7K98_13420.
  KDO2-lipid A => KDO2-lipid A 1-(2-aminoethyl diphosphate). Phosphatidylethanolamine + KDO2-lipid A <=> Diacylglycerol + KDO2-lipid A 1-(2-aminoethyl diphosphate) (R11555, EC 2.7.8.43). Catalysed by lipid A ethanolaminephosphotransferase: A7K98_09035.
  KDO2-lipid A 1-(2-aminoethyl diphosphate) => KDO2-lipid A 1,4'-bis(2-aminoethyl diphosphate). Phosphatidylethanolamine + KDO2-lipid A 1-(2-aminoethyl diphosphate) <=> Diacylglycerol + KDO2-lipid A 1,4'-bis(2-aminoethyl diphosphate) (R11557, EC 2.7.8.43). Catalysed by lipid A ethanolaminephosphotransferase: A7K98_09035.
  KDO2-lipid A => (S)-2-Hydroxymyristate-modified lipid A. KDO2-lipid A + 2-Oxoglutarate + Oxygen <=> (S)-2-Hydroxymyristate-modified lipid A + Succinate + CO2 (R12210, EC 1.14.11.-). Catalysed by beta-hydroxylase: A7K98_05060.
  KDO2-lipid A => C16-KDO2-lipid A. Palmitoylphosphatidylcholine + KDO2-lipid A <=> 2-Acyl-sn-glycero-3-phosphocholine + C16-KDO2-lipid A (R12211, EC 2.3.1.251). Catalysed by lipid IVA palmitoyltransferase: A7K98_05905.
  D-Arabinose 5-phosphate => 3-Deoxy-D-manno-octulosonate 8-phosphate. 3-Deoxy-D-manno-octulosonate 8-phosphate + Orthophosphate <=> Phosphoenolpyruvate + D-Arabinose 5-phosphate + H2O (R03254, EC 2.5.1.55). Catalysed by 2-dehydro-3-deoxyphosphooctonate aldolase (KDO 8-P synthase): A7K98_08380.
  3-Deoxy-D-manno-octulosonate 8-phosphate => 3-Deoxy-D-manno-octulosonate. 3-Deoxy-D-manno-octulosonate 8-phosphate + H2O <=> 3-Deoxy-D-manno-octulosonate + Orthophosphate (R03350, EC 3.1.3.45). Catalysed by 3-deoxy-D-manno-octulosonate 8-phosphate phosphatase (KDO 8-P phosphatase): A7K98_01070.
  3-Deoxy-D-manno-octulosonate => CMP-3-deoxy-D-manno-octulosonate. CTP + 3-Deoxy-D-manno-octulosonate <=> Diphosphate + CMP-3-deoxy-D-manno-octulosonate (R03351, EC 2.7.7.38). Catalysed by 3-deoxy-manno-octulosonate cytidylyltransferase (CMP-KDO synthetase): A7K98_06860.
  Sedoheptulose 7-phosphate <=> D-glycero-beta-D-manno-Heptose 7-phosphate (R05645, EC 5.3.1.28). Catalysed by D-sedoheptulose 7-phosphate isomerase: A7K98_15540.
  D-glycero-beta-D-manno-Heptose 7-phosphate => D-glycero-beta-D-manno-Heptose 1,7-bisphosphate. ATP + D-glycero-beta-D-manno-Heptose 7-phosphate <=> ADP + D-glycero-beta-D-manno-Heptose 1,7-bisphosphate (R05646, EC 2.7.1.167). Catalysed by D-beta-D-heptose 7-phosphate kinase / D-beta-D-heptose 1-phosphate adenosyltransferase: A7K98_03230.
  D-glycero-beta-D-manno-Heptose 1,7-bisphosphate => D-glycero-beta-D-manno-Heptose 1-phosphate. D-glycero-beta-D-manno-Heptose 1,7-bisphosphate + H2O <=> D-glycero-beta-D-manno-Heptose 1-phosphate + Orthophosphate (R05647, EC 3.1.3.82). Catalysed by D-glycero-D-manno-heptose 1,7-bisphosphate phosphatase: A7K98_15765.
  D-glycero-beta-D-manno-Heptose 1-phosphate => ADP-D-glycero-beta-D-manno-heptose. ATP + D-glycero-beta-D-manno-Heptose 1-phosphate <=> Diphosphate + ADP-D-glycero-beta-D-manno-heptose (R05644, EC 2.7.7.70). Catalysed by D-beta-D-heptose 7-phosphate kinase / D-beta-D-heptose 1-phosphate adenosyltransferase: A7K98_03230.
  ADP-D-glycero-beta-D-manno-heptose <=> ADP-L-glycero-beta-D-manno-heptose (R05176, EC 5.1.3.20). Catalysed by ADP-L-glycero-D-manno-heptose 6-epimerase: A7K98_20020.
  Sedoheptulose 7-phosphate <=> D-glycero-alpha-D-manno-Heptose 7-phosphate (R09769, EC 5.3.1.28). Catalysed by D-sedoheptulose 7-phosphate isomerase: A7K98_15540.
  D-glycero-alpha-D-manno-Heptose 1,7-bisphosphate => D-glycero-alpha-D-manno-Heptose 1-phosphate. D-glycero-alpha-D-manno-Heptose 1,7-bisphosphate + H2O <=> D-glycero-alpha-D-manno-Heptose 1-phosphate + Orthophosphate (R09771, EC 3.1.3.83). Catalysed by D-glycero-D-manno-heptose 1,7-bisphosphate phosphatase: A7K98_15765.
  Octadecanoyl-[acyl-carrier protein] + H. pylori KDO2-lipid IVA <=> Stearoyl-KDO2-lipid IVA + Acyl-carrier protein (R12193, EC 2.3.1.-). Catalysed by Kdo2-lipid IVA lauroyltransferase/acyltransferase: A7K98_07395.
  D-Arabinose 5-phosphate <=> D-Ribulose 5-phosphate (R01530, EC 5.3.1.13). Catalysed by arabinose-5-phosphate isomerase: A7K98_01075.
  3-Deoxy-D-manno-octulosonyl-lipid IV(A) + CMP-3-deoxy-D-manno-octulosonate <=> Di[3-deoxy-D-manno-octulosonyl]-lipid IV(A) + CMP (R06285, EC 2.4.99.13). Catalysed by 3-deoxy-D-manno-octulosonic-acid transferase: A7K98_20070.

Other genes on the map
  A7K98_20030: lipopolysaccharide heptosyltransferase 1 [K02841; EC 2.4.99.23]
  A7K98_20025: ADP-heptose--LPS heptosyltransferase [K02843; EC 2.4.99.24]
  A7K98_20060: putative lipopolysaccharide heptosyltransferase III [K02849; EC 2.4.99.25]
  A7K98_14215: glycosyl transferase [K02849; EC 2.4.99.25]
  A7K98_11850: hypothetical protein [K02850; EC 2.7.1.-]
  A7K98_20065: glycosyl transferase family 1 [K02844; EC 2.4.1.-]
  A7K98_20040: hypothetical protein [K02847; EC 2.4.99.26]

Modules complete in this genome
  KDO2-lipid A biosynthesis, Raetz pathway, LpxL-LpxM type (M00060)
